Pathway: Biotin metabolism - Clavibacter seminis
KEGG pathway csei00780
Organism: Clavibacter seminis (Prokaryotes > Bacteria > Actinomycetota > Clavibacter)
Genes are placed on KEGG's reference pathway by orthology. The organism may not use every step.
Only part of this genome's gene assignments is listed here.
Class: Metabolism > Metabolism of cofactors and vitamins

## Reactions
* 3-Ketoglutaryl-[acp] methyl ester => 3-Hydroxyglutaryl-[acp] methyl ester. 3-Ketoglutaryl-[acp] methyl ester + NADPH + H+ <=> 3-Hydroxyglutaryl-[acp] methyl ester + NADP+ (R10116, EC 1.1.1.100). Catalysed by 3-oxoacyl-[acyl-carrier protein] reductase: KYT88_05945, KYT88_05950.
* 3-Ketopimeloyl-[acp] methyl ester => 3-Hydroxypimeloyl-[acp] methyl ester. 3-Ketopimeloyl-[acp] methyl ester + NADPH + H+ <=> 3-Hydroxypimeloyl-[acp] methyl ester + NADP+ (R10120, EC 1.1.1.100). Catalysed by 3-oxoacyl-[acyl-carrier protein] reductase: KYT88_05945, KYT88_05950.
